Cell wall organisation > hemicellulose > xyloglucan > modification and degradation > alpha-L-fucosidase (FXG)
Amborella trichopoda, MapMan bin assignment (PLAZA 5.0)

Identifier: 21.2.1.2.7
Parent bin: Cell wall organisation > hemicellulose > xyloglucan > modification and degradation

Genes assigned to this bin (1):
- ATR0824G227
